Pathway: Cytoskeleton in muscle cells - Lodderomyces elongisporus
KEGG pathway lel04820
Organism: Lodderomyces elongisporus (Eukaryotes > Fungi > Ascomycetes > Pichiomycetes)
Projected from a reference pathway through KEGG orthologs, so not all of it need apply to this organism.
Class: Cellular Processes > Cell motility

Genes:
MYO1_3 (PVL30_004573): class II myosin [K10352]
CAP1 (PVL30_000160): F-actin-capping protein subunit alpha [K10364]
CAP2 (PVL30_003926): F-actin-capping protein subunit beta [K10365]
ENO1 (PVL30_000621): phosphopyruvate hydratase [K01689; EC 4.2.1.11]
AMD1 (PVL30_001291): AMP deaminase [K01490; EC 3.5.4.6]
